Mitophagy - animal - Anopheles arabiensis
KEGG pathway aara04137
Organism: Anopheles arabiensis (Eukaryotes > Animals > Insects > Diptera)
Genes are placed on KEGG's reference pathway by orthology. The organism may not use every step.
Class: Cellular Processes > Transport and catabolism

Interactions and regulation (reference wiring, genes placed by orthology):
  Key: -> activation, -| inhibition, => induced expression, =| repressed expression, --- binding, -+- dissociation, ..> indirect effect, -/- lost interaction, ... state change.
  120908713 [AMFR] -> the complex of RpL40 group (RpL40, RpS27A, 120893404 [UBB_C], 120893410 [UBB_C], 120908257 [UBB_C]) + Marf group (Marf, Miro, Tom70, 120893222 [FKBP8]) (ubiquitination)
  Smurf -> the complex of RpL40 group + Marf group (ubiquitination)
  120906300 [MARCH5] -> the complex of RpL40 group + Marf group (ubiquitination)
  the complex of Pink1 + Tom40/120897256 [TOM40] + Tom70 + Tom20 + Tom7 -> sina; ari-1; Atg6
  the complex of Pink1 + Tom40/120897256 [TOM40] + Tom70 + Tom20 + Tom7 -> park (phosphorylation)
  ari-1 -> the complex of RpL40 group + Marf group (ubiquitination)
  sina -> the complex of RpL40 group + Marf group (ubiquitination)
  park -> the complex of RpL40 group + Marf group (ubiquitination)
  park -| Marf
  Marf --- Opa1
  Mul1 -> the complex of RpL40 group + Marf group (ubiquitination)
  Usp8 -> park
  Usp30 -| Marf group
  CkIIalpha/CkIIbeta -| 120902256 [FUNDC1] (phosphorylation)
  120902256 [FUNDC1] --- 120893893 [GABARAP]
  Src64B -| 120902256 [FUNDC1] (phosphorylation)
  Pgam5 -| 120902256 [FUNDC1] (dephosphorylation)
  BNIP3 --- 120893893 [GABARAP]
  120908664 [EIF2AK3] -> eIF2alpha (phosphorylation)
  eIF2alpha -> crc
  crc => park
  Ras85D/Ras64B -> sima (indirect effect)
  sima => BNIP3
  bsk/120903080 [JNK] -> Jra (phosphorylation)
  120893222 [FKBP8] --- 120893893 [GABARAP]
  Mul1 --- 120893893 [GABARAP]
  120893599 [SAM50] --- 120893893 [GABARAP]
  Phb2 --- 120893893 [GABARAP]
  120894764 [MTX]/120904992 [MTX] --- 120893893 [GABARAP]
  Rabex-5 -> Rab5
  the complex of Mon1 + Ccz1 -> Rab7
  Fis1 -> Tbc1d15-17
  Tbc1d15-17 -> Rab7

Genes:
  Pink1 (120898796): serine/threonine-protein kinase pink-1, mitochondrial [K05688; EC 2.7.11.1]
  Tom7 (120900821): mitochondrial import receptor subunit TOM7 homolog [K17771]
  120897256: mitochondrial import receptor subunit TOM40 homolog 2 [K11518]
  Tom40 (120901992): mitochondrial import receptor subunit TOM40 homolog 1 [K11518]
  Tom20 (120901357): mitochondrial import receptor subunit TOM20 homolog [K17770]
  Tom70 (120903539): mitochondrial import receptor subunit TOM70 [K17768]
  park (120908860): E3 ubiquitin-protein ligase parkin [K04556; EC 2.3.2.31]
  120906300: E3 ubiquitin-protein ligase MARCHF5-like isoform X1 [K10660; EC 2.3.2.27]
  Smurf (120904230): E3 ubiquitin-protein ligase Smurf1 isoform X1 [K04678; EC 2.3.2.26]
  120908713: E3 ubiquitin-protein ligase AMFR-like isoform X1 [K10636; EC 2.3.2.36]
  Mul1 (120900071): mitochondrial E3 ubiquitin protein ligase 1 [K15688; EC 2.3.2.27]
  sina (120896567): E3 ubiquitin-protein ligase sina [K04506; EC 2.3.2.27]
  ari-1 (120900324): E3 ubiquitin-protein ligase ariadne-1 [K11968; EC 2.3.2.31]
  Marf (120898775): transmembrane GTPase Marf [K06030; EC 3.6.5.-]
  Miro (120903273): mitochondrial Rho GTPase isoform X1 [K07870; EC 3.6.5.-]
  RpL40 (120903792): ubiquitin-60S ribosomal protein L40 [K02927]
  RpS27A (120903282): ubiquitin-40S ribosomal protein S27a [K02977]
  120893404: polyubiquitin-C isoform X1 [K08770]
  120893410: polyubiquitin-B [K08770]
  120908257: polyubiquitin-C-like [K08770]
  IKKepsilon (120900916): inhibitor of nuclear factor kappa-B kinase subunit epsilon [K05410; EC 2.7.11.10]
  120893893: gamma-aminobutyric acid receptor-associated protein [K08341]
  Atg6 (120896646): beclin-1-like protein [K08334]
  Usp8 (120908901): ubiquitin carboxyl-terminal hydrolase 8 isoform X1 [K11839; EC 3.4.19.12]
  Usp30 (120906280): ubiquitin carboxyl-terminal hydrolase 30 homolog [K11851; EC 3.4.19.12]
  Pgam5 (120898735): serine/threonine-protein phosphatase Pgam5, mitochondrial isoform X1 [K15637; EC 3.1.3.16]
  CkIIalpha (120905036): casein kinase II subunit alpha [K03097; EC 2.7.11.1]
  CkIIbeta (120900488): casein kinase II subunit beta isoform X1 [K03115]
  Src64B (120894687): tyrosine-protein kinase Src64B [K05704; EC 2.7.10.2]
  120902256: FUN14 domain-containing protein 2 isoform X1 [K17986]
  BNIP3 (120908878): BCL2/adenovirus E1B 19 kDa protein-interacting protein 3 [K15464]
  120893222: peptidyl-prolyl cis-trans isomerase FKBP8 [K09574; EC 5.2.1.8]
  120893599: SAM50-like protein CG7639 [K07277]
  Phb2 (120901276): prohibitin-2 isoform X1 [K17081]
  120894764: metaxin-1 homolog [K17776]
  120904992: metaxin-2 [K17776]
  120908664: eukaryotic translation initiation factor 2-alpha kinase-like isoform X1 [K08860; EC 2.7.11.1]
  eIF2alpha (120902266): eukaryotic translation initiation factor 2 subunit 1 [K03237]
  crc (120905189): uncharacterized protein LOC120905189 isoform X1 [K04374]
  bsk (120900223): stress-activated protein kinase JNK isoform X1 [K04440; EC 2.7.11.24]
  120903080: stress-activated protein kinase JNK-like isoform X1 [K04440; EC 2.7.11.24]
  Jra (120897200): transcription factor AP-1 [K04448]
  Ras85D (120895590): GTPase HRas [K07827]
  Ras64B (120898132): ras-like protein 2 [K07830]
  sima (120894372): protein similar isoform X1 [K08268]
  foxo (120907314): forkhead box protein O [K09408]
  Rabex-5 (120897947): rab5 GDP/GTP exchange factor [K20131]
  Rab5 (120901904): ras-related protein Rab-5B [K07888, K07889]
  Mon1 (120902297): vacuolar fusion protein MON1 homolog A [K20195]
  Ccz1 (120894872): LOW QUALITY PROTEIN: vacuolar fusion protein CCZ1 homolog [K27045]
  Rab7 (120896024): ras-related protein Rab-7a [K07897; EC 3.6.5.2]
  Tbc1d15-17 (120900788): TBC1 domain family member 17 [K20168]
  Fis1 (120902889): mitochondrial fission 1 protein [K17969]
  Atg9 (120894293): autophagy-related protein 9A [K17907]
  Opa1 (120899910): dynamin-like 120 kDa protein, mitochondrial isoform X1 [K17079; EC 3.6.5.5]
  TER94 (120903618): transitional endoplasmic reticulum ATPase TER94 [K13525]
